L-histidine degradation into L-glutamate in Eudyptes chrysocome

Class: Amino-acid degradation. Proteins placed by automatic annotation (unreviewed entries).

Sub-pathway: N-formimidoyl-L-glutamate from L-histidine
Step 3 of 3: imidazolonepropionase (EC 3.5.2.7). Genes: AMDHD1 (FQV12_0007897, A0A8J4KX09)
  4-imidazolone-5-propanoate + H2O = N-formimidoyl-L-glutamate [RHEA:23660]

Not placed at a step:
Other members. Genes: FTCD (FQV12_0009876, A0A8J4P1B3)
